NAD(+) biosynthesis in Rhodobacter viridis

Class: Cofactor biosynthesis. Proteins placed by automatic annotation (unreviewed entries).

Sub-pathway: iminoaspartate from L-aspartate (oxidase route)
Step 1 of 1: L-aspartate oxidase (EC 1.4.3.16). Genes: C8J30_102184 (A0A318U1N2)
  L-aspartate + O2 = iminosuccinate + H2O2 [RHEA:25876]

Sub-pathway: nicotinate D-ribonucleotide from nicotinate
Step 1 of 1: nicotinate phosphoribosyltransferase (EC 6.3.4.21). Genes: pncB (C8J30_102347, A0A318U3G8)
  5-phospho-alpha-D-ribose 1-diphosphate + nicotinate + ATP + H2O = nicotinate beta-D-ribonucleotide + ADP + phosphate + diphosphate [RHEA:36163]

Sub-pathway: quinolinate from L-kynurenine
Step 2 of 3: kynureninase (EC 3.7.1.3). Genes: kynU (C8J30_10490, A0A318U0Y8)
  L-kynurenine + H2O = anthranilate + L-alanine + H(+) [RHEA:16813]
  3-hydroxy-L-kynurenine + H2O = 3-hydroxyanthranilate + L-alanine + H(+) [RHEA:25143]

Sub-pathway: quinolinate from iminoaspartate
Step 1 of 1: quinolinate synthase (EC 2.5.1.72). Genes: nadA (C8J30_102185, A0A318U2Z4)
  iminosuccinate + dihydroxyacetone phosphate = quinolinate + phosphate + 2 H2O + H(+) [RHEA:25888]

Sub-pathway: nicotinate D-ribonucleotide from quinolinate
Step 1 of 1: nicotinate-nucleotide diphosphorylase (carboxylating) (EC 2.4.2.19). Genes: C8J30_102183 (A0A318U152)
  nicotinate beta-D-ribonucleotide + CO2 + diphosphate = quinolinate + 5-phospho-alpha-D-ribose 1-diphosphate + 2 H(+) [RHEA:12733]

Sub-pathway: deamido-NAD(+) from nicotinate D-ribonucleotide
Step 1 of 1: nicotinate-nucleotide adenylyltransferase (EC 2.7.7.18). Genes: nadD (C8J30_107172, A0A318U5W2)
  nicotinate beta-D-ribonucleotide + ATP + H(+) = deamido-NAD(+) + diphosphate [RHEA:22860]

Sub-pathway: NAD(+) from deamido-NAD(+) (L-Gln route)
Step 1 of 1: NAD(+) synthase (glutamine-hydrolyzing) (EC 6.3.5.1). Genes: nadE (C8J30_104186, A0A318UDW6)
  deamido-NAD(+) + L-glutamine + ATP + H2O = L-glutamate + AMP + diphosphate + NAD(+) + H(+) [RHEA:24384]
